Type II secretion/Type IV pili in Geosporobacter ferrireducens IRF9

Genome GCF_001750685.1 (Clostridia); 10 of 27 orthologous groups present.

- GspE, Type II secretion system/type IV pilus assembly ATPase GspE/PulE/PilB (COG2804): Gferi_RS00450 (WP_069973739.1, 558 aa)
- GspF, Type II secretion system/type IV pilus membrane platform protein GspF/PulF/PilC (COG1459): Gferi_RS00440 (WP_069973737.1, 401 aa)
- GspL, Type II secretion system/type IV pilus alignment protein GspL/PulL/PilM (COG4972): Gferi_RS00400 (WP_069973729.1, 359 aa)
- GspM, Type II secretion system/type IV pilus alignment protein GspM/PulM/PilN (COG3166): Gferi_RS00395 (WP_069973728.1, 182 aa)
- GspO, Type II secretion system/type IV prepilin peptidase GspO/PulO/PilD (COG1989): Gferi_RS00405 (WP_083273290.1, 253 aa)
- GspO, Type II secretion system/type IV prepilin peptidase GspO/PulO/PilD (COG2165): Gferi_RS00370 (WP_069973723.1, 144 aa), Gferi_RS29090 (WP_069973732.1, 247 aa), Gferi_RS29105 (WP_069973736.1, 161 aa)
- PilO, Type II secretion system/type IV pilus alignment protein PilO (COG3167): Gferi_RS00390 (WP_069973727.1, 394 aa)
- PilF, Type IV pilus assembly pilotin PilF, contains TPR repeats (COG3063): Gferi_RS04025 (WP_069974367.1, 476 aa)
- PilT, Type IV pilus retraction ATPase PilT/PilU (COG2805): Gferi_RS00445 (WP_069973738.1, 351 aa)
- PilW, Type IV pilus minor pilin/pseudopilin PilW (COG4966): Gferi_RS00420 (WP_069973733.1, 277 aa)
Not found in this genome: EpsS (COG6003), FimT (COG4970), GspC (COG3031), GspD (COG1450), GspN (COG6001), GspS (COG6002), ComE (COG4796), PulJ (COG4795), FimV (COG3170), PilA (COG4969), PilE (COG4968), PilJ (COG6004), PilV (COG4967), PilX (COG4726), PilY1 (COG3419), PilX2 (COG6006), PilY2 (COG6005)
